Nucleocytoplasmic transport - Lupinus angustifolius (narrow-leaved blue lupine)
KEGG pathway lang03013
Organism: Lupinus angustifolius (narrow-leaved blue lupine) (Eukaryotes > Plants > Eudicots > Pea family)
Projected from a reference pathway through KEGG orthologs, so not all of it need apply to this organism.
Class: Genetic Information Processing > Translation

Genes
* 109337050: aladin [K14320]
* 109355579: zinc finger CCCH domain-containing protein 16 [K14321]
* 109328160: protein GLE1 [K18723]
* 109360995: DEAD-box ATP-dependent RNA helicase 38-like [K18655; EC 5.6.2.7]
* 109336589: DEAD-box ATP-dependent RNA helicase 38-like [K18655; EC 5.6.2.7]
* 109347752: protein RAE1-like [K14298]
* 109335488: protein RAE1-like [K14298]
* 109345362: nuclear pore complex protein NUP98A-like [K14297]
* 109336192: nuclear pore complex protein NUP98A-like [K14297]
* 109342161: nuclear pore complex protein NUP96 [K14297]
* 109361036: nuclear pore complex protein NUP214 [K14317]
* 109345068: nuclear pore complex protein NUP88 [K14318]
* 109354542: RAN GTPase-activating protein 1 [K14319]
* 109354932: RAN GTPase-activating protein 2-like [K14319]
* 109336659: RAN GTPase-activating protein 2-like [K14319]
* 109346638: RAN GTPase-activating protein 1-like [K14319]
* 109350130: SUMO-conjugating enzyme SCE1-like [K10577]
* 109332027: SUMO-conjugating enzyme SCE1-like [K10577]
* 109341382: SUMO-conjugating enzyme SCE1 [K10577]
* 109333058: SUMO-conjugating enzyme SCE1-like [K10577]
* 109350352: SUMO-conjugating enzyme SCE1-like [K10577]
* 109360618: nuclear pore complex protein NUP160 [K14303]
* 109358743: nuclear pore complex protein NUP85 [K14304]
* 109361018: protein transport protein SEC13 homolog A-like [K14004]
* 109342088: protein transport protein SEC13 homolog B-like [K14004]
* 109344352: protein transport protein SEC13 homolog A [K14004]
* 109360369: nuclear pore complex protein NUP107 [K14301]
* 109360361: nuclear pore complex protein NUP133 [K14300]
* 109348597: protein SEH1 [K14299]
* 109346607: nuclear pore complex protein NUP43 [K14305]
* 109360846: nuclear pore complex protein NUP62 [K14306]
* 109331750: nuclear pore complex protein NUP58-like [K14307]
* 109362791: nuclear pore complex protein NUP54-like [K14308]
* 109349440: nuclear pore complex protein NUP54 [K14308]
* 109328187: nuclear pore complex protein NUP205-like [K14310]
* 109329840: nuclear pore complex protein NUP205-like [K14310]
* 109325005: uncharacterized LOC109325005 [K14311]
* 109349735: nuclear pore complex protein NUP155-like [K14312]
* 109339651: nuclear pore complex protein NUP155-like [K14312]
* 109358297: nuclear pore complex protein NUP93A-like [K14309]
* 109351182: nuclear pore complex protein NUP93A-like [K14309]
* 109358806: nuclear pore complex protein NUP35-like [K14313]
* 109351232: nuclear pore complex protein NUP35 [K14313]
* 109338187: uncharacterized LOC109338187 [K14315]
* 109347263: nuclear pore complex protein GP210 [K14314]
* 109357131: uncharacterized LOC109357131 [K20724]
* 109356540: nuclear-pore anchor-like [K09291]
* 109347972: nuclear-pore anchor-like [K09291]
* 109333188: uncharacterized LOC109333188 [K14295]
* 109345558: importin subunit alpha-2-like [K15042]
* 109356867: importin subunit alpha-2-like [K15042]
* 109363059: importin subunit alpha-2-like [K15042]
* 109362799: importin subunit alpha-2-like [K15042]
* 109334368: importin subunit alpha-1a-like [K15042]
* 109336381: importin subunit alpha-2-like [K15042]
* 109346215: importin subunit alpha-2-like [K15042]
* 109336130: importin subunit alpha-9 [K15042]
* 109329671: importin subunit alpha-2-like [K15042]
* 109349891: importin subunit beta-1-like [K14293]
* 109331480: importin subunit beta-1-like [K14293]
* 109333002: importin subunit beta-1-like [K14293]
* 109336268: transportin-1-like [K18752]
* 109354509: transportin-1-like [K18752]
* 109362518: transportin MOS14 [K15436]
* 109340882: transportin MOS14 [K15436]
* 109334480: importin-4 [K20221]
* 109328875: uncharacterized LOC109328875 [K20222]
* 109331489: importin-5-like [K20222]
* 109345146: ran-binding protein 6-like [K20222]
* 109362351: importin-5-like [K20222]
* 109338604: importin-5-like [K20222]
* 109344550: uncharacterized LOC109344550 [K20222]
* 109344551: importin-5-like [K20222]
* 109344556: ran-binding protein 6-like [K20222]
* 109329273: uncharacterized LOC109329273 [K20222]
* 109341343: importin-5-like [K20222]
* 109348904: importin-5-like [K20222]
* 109330083: importin beta-like SAD2 [K20223]
* 109346466: importin beta-like SAD2 [K20223]
* 109336181: importin beta-like SAD2 [K20223]
* 109336981: importin-9 [K20224]
* 109360358: importin-11 [K25201]
* 109328760: snurportin-1 [K13151]
* 109348569: protein EXPORTIN 1A-like [K14290]
* 109332842: protein EXPORTIN 1A [K14290]
* 109324992: protein EXPORTIN 1A-like [K14290]
* 109331130: protein EXPORTIN 1A-like [K14290]
* 109336694: exportin-2-like [K18423]
* 109356949: exportin-2-like [K18423]
* 109359260: exportin-2 [K18423]
* 109345762: exportin-T-like [K14288]
* 109332773: exportin-T-like [K14288]
* 109329676: exportin-4 [K25203]
* 109332693: protein HASTY 1 [K14289]
* 109336525: exportin-7-like [K18460]
* 109326543: exportin-7 [K18460]
* 109327969: GTP-binding nuclear protein Ran-3-like [K07936]
* 109343721: GTP-binding nuclear protein Ran-3-like [K07936]
* 109343722: GTP-binding nuclear protein Ran-3-like [K07936]
* 109327967: GTP-binding nuclear protein Ran-3 [K07936]
* 109326594: GTP-binding nuclear protein Ran1B [K07936]
* 109344384: elongation factor 1-alpha-like [K03231]
* 109346699: elongation factor 1-alpha-like [K03231]
* 109354767: elongation factor 1-alpha-like [K03231]
* 109335956: elongation factor 1-alpha [K03231]
* 109347430: elongation factor 1-alpha-like [K03231]
* 109339822: elongation factor 1-alpha-like [K03231]
* 109326636: elongation factor 1 alpha-like protein [K03231]
* 109335771: elongation factor 1-alpha-like [K03231]
* 109358346: elongation factor 1-alpha-like [K03231]
* 109350645: elongation factor 1-alpha-like [K03231]
* 109335548: elongation factor 1-alpha-like [K03231]
* 109337596: elongation factor 1-alpha-like [K03231]
* 109337358: uncharacterized LOC109337358 [K14291]
* 109337093: uncharacterized LOC109337093 [K14291]
* 109358656: nuclear cap-binding protein subunit 1-like [K12882]
* 109338153: nuclear cap-binding protein subunit 1-like [K12882]
* 109339168: nuclear cap-binding protein subunit 2-like [K12883]
* 109339172: nuclear cap-binding protein subunit 2-like [K12883]
* 109360446: 60S ribosomal export protein NMD3 [K07562]
* 109333425: RNA-binding protein 8A-B-like [K12876]
* 109331889: RNA-binding protein 8A-like [K12876]
* 109356539: protein mago nashi homolog [K12877]
* 109347559: protein mago nashi homolog [K12877]
* 109345040: eukaryotic initiation factor 4A-3-like [K13025; EC 5.6.2.7]
* 109340509: eukaryotic initiation factor 4A-3 [K13025; EC 5.6.2.7]
* 109334719: FHA domain-containing protein DDL-like [K13025; EC 5.6.2.7]
* 109343649: apoptotic chromatin condensation inducer in the nucleus-like [K12875]
* 109343650: apoptotic chromatin condensation inducer in the nucleus-like [K12875]
* 109328401: apoptotic chromatin condensation inducer in the nucleus-like [K12875]
* 109340838: histone deacetylase complex subunit SAP18 [K14324]
* 109334282: serine/arginine-rich splicing factor SR45-like [K14325]
* 109348019: serine/arginine-rich splicing factor SR45-like [K14325]
* 109340737: pinin-like [K13114]
* 109350719: pinin-like [K13114]
* 109345127: THO complex subunit 4C-like [K12881]
* 109351061: THO complex subunit 4A [K12881]
* 109358307: THO complex subunit 4A-like [K12881]
* 109353802: THO complex subunit 4B-like [K12881]
* 109330001: THO complex subunit 4D-like [K12881]
* 109328080: regulator of nonsense transcripts UPF2-like [K14327]
* 109326803: regulator of nonsense transcripts UPF2-like [K14327]
* 109329238: regulator of nonsense transcripts UPF3-like [K14328]
* 109345707: regulator of nonsense transcripts UPF3-like [K14328]
* 109327978: DEAD-box ATP-dependent RNA helicase 56-like [K12812; EC 5.6.2.7]
* 109327129: DEAD-box ATP-dependent RNA helicase 56-like [K12812; EC 5.6.2.7]
* 109343731: DEAD-box ATP-dependent RNA helicase 56-like [K12812; EC 5.6.2.7]
* 109347780: DEAD-box ATP-dependent RNA helicase 56 [K12812; EC 5.6.2.7]
* 109349048: DEAD-box ATP-dependent RNA helicase 56-like [K12812; EC 5.6.2.7]
* 109357261: DEAD-box ATP-dependent RNA helicase 56-like [K12812; EC 5.6.2.7]
* 109325275: serine/arginine repetitive matrix protein 1-like [K13171]
* 109355401: serine/arginine repetitive matrix protein 1-like [K13171]
* 109351573: serine/arginine repetitive matrix protein 1-like [K13171]
* 109359771: partner of Y14 and mago-like [K14294]
* 109338922: partner of Y14 and mago-like [K14294]
* 109334160: THO complex subunit 1 [K12878]
* 109343546: THO complex subunit 2-like [K12879]
* 109349718: THO complex subunit 2-like [K12879]
* 109326567: THO complex subunit 5A [K13174]
* 109328184: THO complex subunit 5B [K13174]
* 109334896: THO complex subunit 6 [K13175]
* 109334825: THO complex subunit 7A-like [K13176]
* 109337282: THO complex subunit 3 [K12880]
